Purine metabolism in unclassified Clostridiales 2 (metagenomic species pangenome msp_1373)
Subsystem of Gut microbiome atlas model msp_1373, a genome-scale metabolic model of unclassified Clostridiales 2 (metagenomic species pangenome msp_1373). It holds 44 reactions.
The model file names no subsystems; reactions are grouped by the subsystem or pathway that their identifiers have in BiGG, VMH, KEGG or MetaCyc, so a group may be only a fragment of its pathway.

- H2O + ATP => ADP + Phosphate + H+ in the cytosol. ATP phosphohydrolase (protein-secreting) (EC 3.6.1.3, 3.6.1.5, 3.6.1.8, 3.6.1.15, 3.6.3.1, 3.6.3.2, 3.6.3.3, 3.6.3.4, 3.6.3.5, 3.6.3.6, 3.6.3.7, 3.6.3.8, 3.6.3.9, 3.6.3.10, 3.6.3.11, 3.6.3.12, 3.6.3.14, 3.6.3.15, 3.6.3.16, 3.6.3.17, 3.6.3.18, 3.6.3.19, 3.6.3.20, 3.6.3.21, 3.6.3.22, 3.6.3.23, 3.6.3.24, 3.6.3.25, 3.6.3.26, 3.6.3.27, 3.6.3.28, 3.6.3.29, 3.6.3.30, 3.6.3.31, 3.6.3.32, 3.6.3.33, 3.6.3.34, 3.6.3.35, 3.6.3.36, 3.6.3.37, 3.6.3.38, 3.6.3.39, 3.6.3.40, 3.6.3.41, 3.6.3.42, 3.6.3.43, 3.6.3.44, 3.6.3.46, 3.6.3.47, 3.6.3.48, 3.6.3.49, 3.6.3.50, 3.6.3.51, 3.6.3.52, 3.6.3.53, 3.6.4.1, 3.6.4.2, 3.6.4.3, 3.6.4.4, 3.6.4.5, 3.6.4.6, 3.6.4.7, 3.6.4.8, 3.6.4.9, 3.6.4.10, 3.6.4.11, 3.6.1.-), no gene assigned.
- ATP + AMP <=> 2 ADP in the cytosol. ATP:AMP phosphotransferase (EC 2.7.4.3), no gene assigned.
- H2O + AMP => Phosphate + H+ + Adenosine in the cytosol. Adenosine 5'-monophosphate phosphohydrolase (EC 3.1.3.5, 3.1.3.5), no gene assigned.
- Phosphate + H+ + Adenosine <=> Adenine + Ribose 1-phosphate in the cytosol. Adenosine:orthophosphate ribosyltransferase (EC 2.4.2.1), no gene assigned.
- PRPP + Adenine => PPi + AMP in the cytosol. AMP:pyrophosphate phosphoribosyltransferase (EC 2.4.2.7, 2.4.2.8), no gene assigned.
- Phosphate + H+ + Deoxyadenosine <=> Adenine + deoxyribose-1-phosphate in the cytosol. Deoxyadenosine:orthophosphate ribosyltransferase (EC 2.4.2.1, 2.4.2.4), no gene assigned.
- Phosphate + H+ + Deoxyguanosine <=> Guanine + deoxyribose-1-phosphate in the cytosol. Deoxyguanosine:orthophosphate ribosyltransferase (EC 2.4.2.1, 2.4.2.4), no gene assigned.
- PRPP + Guanine => PPi + GMP in the cytosol. GMP:pyrophosphate phosphoribosyltransferase (EC 2.4.2.7, 2.4.2.8, 2.4.2.22), no gene assigned.
- ATP + GMP <=> ADP + GDP in the cytosol. ATP:(d)GMP phosphotransferase (EC 2.7.4.8), no gene assigned.
- H2O + GMP => Phosphate + H+ + Guanosine in the cytosol. Guanosine 5'-monophosphate phosphohydrolase (EC 3.1.3.5, 3.1.3.5), no gene assigned.
- Phosphate + H+ + Guanosine <=> Guanine + Ribose 1-phosphate in the cytosol. guanosine:orthophosphate ribosyltransferase (EC 2.4.2.1, 2.4.2.15), no gene assigned.
- H2O + H+ + Guanine => NH3 + XAN in the cytosol. Guanine aminohydrolase (EC 3.5.4.3), no gene assigned.
- Phosphate + H+ + Xanthosine <=> XAN + Ribose 1-phosphate in the cytosol. Xanthosine:orthophosphate ribosyltransferase (EC 2.4.2.1), no gene assigned.
- Phosphate + H+ + Inosine <=> HYXN + Ribose 1-phosphate in the cytosol. inosine:orthophosphate ribosyltransferase (EC 2.4.2.1, 2.4.2.15), no gene assigned.
- PRPP + HYXN => PPi + IMP in the cytosol. IMP:pyrophosphate phosphoribosyltransferase (EC 2.4.2.8), no gene assigned.
- H2O + IMP => Phosphate + H+ + Inosine in the cytosol. Inosine 5'-monophosphate phosphohydrolase (EC 3.1.3.5, 3.1.3.5), no gene assigned.
- H2O + NAD + IMP <=> NADH + H+ + XMP in the cytosol. IMP:NAD+ oxidoreductase (EC 1.1.1.205), no gene assigned.
- H2O + ATP + L-Glutamine + XMP => PPi + AMP + L-Glutamate + H+ + GMP in the cytosol. Xanthosine-5'-phosphate:L-glutamine amido-ligase (AMP-forming) (EC 6.3.5.2), no gene assigned.
- H2O + XMP => Phosphate + H+ + Xanthosine in the cytosol. Xanthosine 5'-phosphate phosphohydrolase (EC 3.1.3.5, 3.1.3.5), no gene assigned.
- Phosphate + H+ + Deoxyinosine <=> HYXN + deoxyribose-1-phosphate in the cytosol. Deoxyinosine:orthophosphate ribosyltransferase (EC 2.4.2.1, 2.4.2.4), no gene assigned.
- H2O + Guanosine 3',5'-bis(diphosphate) => PPi + GDP in the cytosol. Guanosine-3',5'-bis(diphosphate) 3'-pyrophosphohydrolase (EC 3.1.7.2), no gene assigned.
- H2O + GTP => PPi + GMP in the cytosol. Guanosine 5'-triphosphate pyrophosphohydrolase (EC 3.6.1.8, 3.6.1.19), no gene assigned.
- ATP + GTP => AMP + Guanosine 5'-triphosphate,3'-diphosphate in the cytosol. ATP:GTP 3'-pyrophosphotransferase (EC 2.7.6.5), no gene assigned.
- GDP + Phosphoenolpyruvate => Pyruvate + GTP in the cytosol. GTP:pyruvate O2-phosphotransferase (EC 2.7.1.40), no gene assigned.
- H2O + ITP => PPi + IMP in the cytosol. Inosine 5'-triphosphate pyrophosphohydrolase (EC 3.6.1.8, 3.6.1.19), no gene assigned.
- H2O + L-Glutamine + PRPP => PPi + L-Glutamate + 5-Phosphoribosylamine in the cytosol. 5-Phosphoribosylamine:pyrophosphate phosphoribosyltransferase (EC 2.4.2.14), no gene assigned.
- ATP + Glycine + 5-Phosphoribosylamine => ADP + Phosphate + H+ + GAR in the cytosol. 5-Phospho-D-ribosylamine:glycine ligase (ADP-forming) (EC 6.3.4.13), no gene assigned.
- H2O + XTP => PPi + XMP in the cytosol. XTP pyrophosphohydrolase (EC 3.6.1.19), no gene assigned.
- H2O + dITP => PPi + dIMP in the cytosol. 2'-Deoxyinosine-5'-triphosphate pyrophosphohydrolase (EC 3.6.1.19), no gene assigned.
- H2O + 2',3'-Cyclic AMP => 3'-AMP in the cytosol. 2',3'-Cyclic AMP 3'-nucleotidohydrolase (EC 3.1.4.16), no gene assigned.
- H2O + 3'-AMP => Phosphate + H+ + Adenosine in the cytosol. 3'-Adenosine monophosphate phosphohydrolase (EC 3.1.3.6), no gene assigned.
- PRPP + 5-Amino-4-imidazolecarboxyamide => PPi + AICAR in the cytosol. 1-(5'-Phosphoribosyl)-5-amino-4-imidazolecarboxamide:pyrophosphate (EC 2.4.2.7), no gene assigned.
- H2O + ATP + L-Glutamine + N-Formyl-GAR => ADP + Phosphate + L-Glutamate + H+ + 5'-Phosphoribosylformylglycinamidine in the cytosol. 5'-Phosphoribosylformylglycinamide:L-glutamine amido-ligase (EC 6.3.5.3), no gene assigned.
- ATP + 5'-Phosphoribosylformylglycinamidine <=> ADP + Phosphate + H+ + AIR in the cytosol. 2-(Formamido)-N1-(5-phosphoribosyl)acetamidine cyclo-ligase (EC 6.3.3.1), no gene assigned.
- ATP + L-Aspartate + 5'-Phosphoribosyl-4-carboxy-5-aminoimidazole => ADP + Phosphate + 2 H+ + SAICAR in the cytosol. 1-(5-Phosphoribosyl)-5-amino-4-carboxyimidazole:L-aspartate ligase (EC 6.3.2.6), no gene assigned.
- H2O + 2',3'-Cyclic GMP => Gp in the cytosol. 2',3'-Cyclic GMP 3'-nucleotidohydrolase (EC 3.1.4.16), no gene assigned.
- H2O + Gp => Phosphate + H+ + Guanosine in the cytosol. Guanosine 3'-phosphate phosphohydrolase (EC 3.1.3.6), no gene assigned.
- 5'-Phosphoribosyl-4-carboxy-5-aminoimidazole => H+ + 5-phosphoribosyl-5-carboxyaminoimidazole in the cytosol. 5-carboxyamino-1-(5-phospho-D-ribosyl)imidazole carboxymutase (EC 5.4.99.18), no gene assigned.
- GTP + trdrd => H2O + dGTP + trdox in the cytosol. Ribonucleotide reductase: GTP (EC 1.17.4.2), no gene assigned.
- H2O + dGTP => PPi + dGMP in the cytosol. 2'-Deoxyguanosine 5'-triphosphate pyrophosphohydrolase (EC 3.6.1.19), no gene assigned.
- H2O + dGMP => Phosphate + H+ + Deoxyguanosine in the cytosol. 2'-Deoxyguanosine 5'-monophosphate phosphohydrolase (EC 3.1.3.5, 3.1.3.5), no gene assigned.
- H+ + Deoxyguanosine + Triphosphate => H2O + dGTP in the cytosol. dGTP triphosphohydrolase (EC 3.1.5.1), no gene assigned.
- ATP + dGMP <=> ADP + dGDP in the cytosol. ATP:(d)GMP phosphotransferase (EC 2.7.4.12, 2.7.4.8), no gene assigned.
- Phosphoenolpyruvate + dGDP => Pyruvate + dGTP in the cytosol. dATP:pyruvate O2-phosphotransferase (EC 2.7.1.40), no gene assigned.